Target: Eif4g2
Organism: Mus musculus (translated from human by orthology)
Evidence: text mining, prediction, high-throughput screens or automatic expansion of pathway diagrams; not curated as such by hand
Identifier: Q62448
Protein name: Eukaryotic translation initiation factor 4 gamma 2

Text-mined or predicted regulation:
- Phosphorylation at Thr507 by Cdk2 [KEA; PMID 17570479]